A KEGG organism pathway
Organism: Mycteria americana (wood stork) (Eukaryotes > Animals > Birds > other Neoaves)
The steps and any description are KEGG's general ones. This genome's genes are matched to them by orthology.
Only part of this genome's gene assignments is listed here.

Interactions and regulation (reference wiring, genes placed by orthology):
  TGFB1/TGFB2/TGFB3 activates TGFBR1/TGFBR2/142414280 [TGFBR2].
  TGFBR1/TGFBR2/142414280 [TGFBR2] activates SMAD3.
  ADP activates STK11.
  STK11 activates PRKAA2 group (PRKAA2, PRKAA1, PRKAB2, PRKAB1, PRKAG2, PRKAG3, PRKAG1) and FOXO1 group (FOXO1, FOXO3, FOXO4, FOXO6) by phosphorylation.
  PRKAA2 group activates FOXO1 group by phosphorylation.
  AMP activates STK11.
  SMAD4/142420626 [SMAD4] activates SMAD3.
  MAPK10/MAPK8/MAPK9 activates FOXO1 group by phosphorylation.
  STK4 activates FOXO1 group by phosphorylation.
  NLK inhibits FOXO1 group by phosphorylation.
  IGF1 activates IGF1R.
  IGF1R activates IRS1/IRS4/IRS2.
  IRS1/IRS4/IRS2 activates PIK3CA group (PIK3CA, PIK3CB, PIK3CD, PIK3R3, PIK3R2, PIK3R1).
  PIK3CA group activates Phosphatidylinositol-3,4,5-trisphosphate.
  Phosphatidylinositol-3,4,5-trisphosphate activates PDPK1.
  PDPK1 activates CHUK/IKBKB, AKT2/AKT3/AKT1 and SGK1/SGK2/SGK3 by phosphorylation.
  SGK1/SGK2/SGK3 inhibits FOXO1 group by phosphorylation.
  AKT2/AKT3/AKT1 activates CHUK/IKBKB by phosphorylation.
  AKT2/AKT3/AKT1 inhibits FOXO1 group by phosphorylation.
  CHUK/IKBKB inhibits FOXO1 group by phosphorylation.
  INS activates INSR.
  INSR activates IRS1/IRS4/IRS2.
  HOMER2/HOMER3/HOMER1 indirectly activates PIK3CA group.
  SETD7 inhibits FOXO1 group by methylation.
  IL6 indirectly activates STAT3.
  STAT3 activates FOXO1 group.
  IL10 indirectly activates STAT3.
  AGAP2 indirectly activates PIK3CA group.
  MAPK11 group (MAPK11, MAPK12, MAPK14, MAPK13) activates FOXO1 group by phosphorylation.
  CDK2 inhibits FOXO1 group by phosphorylation.
  USP7 inhibits FOXO1 group.
  FOXO1 group induces expression of CCNB1/CCNB2/CCNB3, CCND1/CCND2, CCNG2, CDKN1A/142412557 [CDKN1A], CDKN1B, RBL2, PLK1 group (PLK1, PLK2, PLK3, PLK4), GADD45A/GADD45B/GADD45G, FASLG, BCL2L11, TNFSF10, BCL6, BNIP3, ATG12, GABARAP/GABARAPL1/GABARAPL2, CAT, SOD2, ATM, PCK1/142403448 [pckA], G6PC2/G6PC3/G6PC1, IL7R, KLF2, S1PR1/S1PR4, RAG1/RAG2 and FBXO32/FBXO25.
  EGF activates EGFR.
  EGFR activates GRB2.
  GRB2 activates SOS1/SOS2.
  SOS1/SOS2 activates HRAS/KRAS/NRAS.
  HRAS/KRAS/NRAS activates BRAF/RAF1.
  BRAF/RAF1 activates MAP2K1/MAP2K2 by phosphorylation.
  MAP2K1/MAP2K2 activates MAPK1 by phosphorylation.
  MAPK1 inhibits FOXO1 group by phosphorylation.

Genes:
  PIK3CA (142412165): phosphatidylinositol-4,5-bisphosphate 3-kinase catalytic subunit alpha/beta/delta [K00922; EC 2.7.1.153]
  PIK3CB (142412349): phosphatidylinositol-4,5-bisphosphate 3-kinase catalytic subunit alpha/beta/delta [K00922; EC 2.7.1.153]
  PIK3CD (142418644): phosphatidylinositol-4,5-bisphosphate 3-kinase catalytic subunit alpha/beta/delta [K00922; EC 2.7.1.153]
  G6PC2 (142414705): glucose-6-phosphatase [K01084; EC 3.1.3.9]
  G6PC3 (142419797): glucose-6-phosphatase [K01084; EC 3.1.3.9]
  G6PC1 (142419817): glucose-6-phosphatase [K01084; EC 3.1.3.9]
  142403448: phosphoenolpyruvate carboxykinase (GTP) [K01596; EC 4.1.1.32]
  PCK1 (142417007): phosphoenolpyruvate carboxykinase (GTP) [K01596; EC 4.1.1.32]
  CDK2 (142421039): cyclin-dependent kinase 2 [K02206; EC 2.7.11.22]
  PIK3R3 (142412837): phosphoinositide-3-kinase regulatory subunit alpha/beta/delta [K02649]
  PIK3R2 (142420518): phosphoinositide-3-kinase regulatory subunit alpha/beta/delta [K02649]
  PIK3R1 (142421600): phosphoinositide-3-kinase regulatory subunit alpha/beta/delta [K02649]
  HRAS (142410242): GTPase HRas [K02833]
  SOS1 (142407342): son of sevenless [K03099]
  SOS2 (142410811): son of sevenless [K03099]
  CAT (142410076): catalase [K03781; EC 1.11.1.6]
  SKP2 (142402752): F-box and leucine-rich repeat protein 1 (S-phase kinase-associated protein 2) [K03875]
  S1PR1 (142412656): sphingosine 1-phosphate receptor 1 [K04288]
  S1PR4 (142420440): sphingosine 1-phosphate receptor 4 [K04293]
  EGF (142409346): epidermal growth factor [K04357]
  EGFR (142405753): epidermal growth factor receptor [K04361; EC 2.7.10.1]
  GRB2 (142417806): growth factor receptor-bound protein 2 [K04364]
  BRAF (142410570): B-Raf proto-oncogene serine/threonine-protein kinase [K04365; EC 2.7.11.1]
  RAF1 (142415379): RAF proto-oncogene serine/threonine-protein kinase [K04366; EC 2.7.11.1]
  MAP2K1 (142411840): mitogen-activated protein kinase kinase 1 [K04368; EC 2.7.12.2]
  MAP2K2 (142420320): mitogen-activated protein kinase kinase 2 [K04369; EC 2.7.12.2]
  MAPK1 (142416599): mitogen-activated protein kinase 1/3 [K04371; EC 2.7.11.24]
  TGFBR2 (142405575): TGF-beta receptor type-2 [K04388; EC 2.7.11.30]
  142414280: TGF-beta receptor type-2 [K04388; EC 2.7.11.30]
  FASLG (142413173): tumor necrosis factor ligand superfamily member 6 [K04389]
  GADD45A (142412963): growth arrest and DNA-damage-inducible protein [K04402]
  GADD45B (142420458): growth arrest and DNA-damage-inducible protein [K04402]
  GADD45G (142422059): growth arrest and DNA-damage-inducible protein [K04402]
  STK4 (142416849): serine/threonine kinase 4 [K04411]
  MAPK10 (142409393): mitogen-activated protein kinase 8/9/10 (c-Jun N-terminal kinase) [K04440; EC 2.7.11.24]
  MAPK8 (142411283): mitogen-activated protein kinase 8/9/10 (c-Jun N-terminal kinase) [K04440; EC 2.7.11.24]
  MAPK9 (142413331): mitogen-activated protein kinase 8/9/10 (c-Jun N-terminal kinase) [K04440; EC 2.7.11.24]
  MAPK11 (142405458): p38 MAP kinase [K04441; EC 2.7.11.24]
  MAPK12 (142405465): p38 MAP kinase [K04441; EC 2.7.11.24]
  MAPK14 (142418988): p38 MAP kinase [K04441; EC 2.7.11.24]
  MAPK13 (142418990): p38 MAP kinase [K04441; EC 2.7.11.24]
  AKT2 (142403763): RAC serine/threonine-protein kinase [K04456; EC 2.7.11.1]
  AKT3 (142407029): RAC serine/threonine-protein kinase [K04456; EC 2.7.11.1]
  AKT1 (142410704): RAC serine/threonine-protein kinase [K04456; EC 2.7.11.1]
  CHUK (142411502): inhibitor of nuclear factor kappa-B kinase subunit alpha [K04467; EC 2.7.11.10]
  NLK (142417445): nemo like kinase [K04468; EC 2.7.11.24]
  EP300 (142409009): E1A/CREB-binding protein [K04498; EC 2.3.1.48]
  CREBBP (142416207): E1A/CREB-binding protein [K04498; EC 2.3.1.48]
  SMAD4 (142403038): mothers against decapentaplegic homolog 4 [K04501]
  142420626: mothers against decapentaplegic homolog 4 [K04501]
  CCND1 (142410084): G1/S-specific cyclin-D1 [K04503]
  INS (142409701): insulin [K04526]
  INSR (142420500): insulin receptor [K04527; EC 2.7.10.1]
  SOD2 (142408496): superoxide dismutase, Fe-Mn family [K04564; EC 1.15.1.1]
  TGFBR1 (142405716): TGF-beta receptor type-1 [K04674; EC 2.7.11.30]
  STAT3 (142419562): signal transducer and activator of transcription 3 [K04692]
  TNFSF10 (142412158): tumor necrosis factor ligand superfamily member 10 [K04721]
  ATM (142404329): serine-protein kinase ATM [K04728; EC 2.7.11.1]
  IL7R (142421935): interleukin 7 receptor [K05072]
  IGF1R (142411795): insulin-like growth factor 1 receptor [K05087; EC 2.7.10.1]
  IL6 (142405482): interleukin 6 [K05405]
  IL10 (142419070): interleukin 10 [K05443]
  IGF1 (142410347): insulin-like growth factor 1 [K05459]
  CCNB1 (142402789): G2/mitotic-specific cyclin-B1 [K05868]
  PDPK1 (142416139): 3-phosphoinositide dependent protein kinase-1 [K06276; EC 2.7.11.1]
  CDKN1B (142412561): cyclin-dependent kinase inhibitor 1B [K06624]
  142412557: cyclin-dependent kinase inhibitor 1A [K06625]
  CDKN1A (142419028): cyclin-dependent kinase inhibitor 1A [K06625]
  PLK1 (142416146): polo-like kinase 1 [K06631; EC 2.7.11.21]
  MDM2 (142406449): E3 ubiquitin-protein ligase Mdm2 [K06643; EC 2.3.2.27]
  IRS4 (142415104): insulin receptor substrate 2 [K07187]
  IRS2 (142421325): insulin receptor substrate 2 [K07187]
  PRKAA2 (142412915): 5'-AMP-activated protein kinase, catalytic alpha subunit [K07198; EC 2.7.11.31]
  PRKAA1 (142421634): 5'-AMP-activated protein kinase, catalytic alpha subunit [K07198; EC 2.7.11.31]
  PRKAB2 (142412581): 5'-AMP-activated protein kinase, regulatory beta subunit [K07199]
  PRKAB1 (142416742): 5'-AMP-activated protein kinase, regulatory beta subunit [K07199]
  PRKAG2 (142405268): 5'-AMP-activated protein kinase, regulatory gamma subunit [K07200]
  PRKAG3 (142414564): 5'-AMP-activated protein kinase, regulatory gamma subunit [K07200]
  PRKAG1 (142421109): 5'-AMP-activated protein kinase, regulatory gamma subunit [K07200]
  FOXO1 (142403983): forkhead box protein O1 [K07201]
  IKBKB (142420058): inhibitor of nuclear factor kappa-B kinase subunit beta [K07209; EC 2.7.11.10]
  STK11 (142420477): serine/threonine-protein kinase 11 [K07298; EC 2.7.11.1]
  KRAS (142412041): GTPase KRas [K07827]
  NRAS (142419101): GTPase NRas [K07828]
  ATG12 (142421654): ubiquitin-like protein ATG12 [K08336]
  GABARAP (142403153): GABA(A) receptor-associated protein [K08341]
  GABARAPL1 (142412966): GABA(A) receptor-associated protein [K08341]
  GABARAPL2 (142413330): GABA(A) receptor-associated protein [K08341]
  PLK2 (142421857): polo-like kinase 2 [K08861; EC 2.7.11.21]
  PLK3 (142412805): polo-like kinase 3 [K08862; EC 2.7.11.21]
  PLK4 (142409488): polo-like kinase 4 [K08863; EC 2.7.11.21]
  FOXG1 (142409753): forkhead box protein G [K09385]
  FOXO3 (142408240): forkhead box protein O3 [K09408]
  CCNG2 (142409573): cyclin G2 [K10146]
  CCND2 (142412799): G1/S-specific cyclin-D2 [K10151]
  FBXO32 (142406392): F-box protein 25/32 [K10305]
  FBXO25 (142408067): F-box protein 25/32 [K10305]
  RAG1 (142409714): V(D)J recombination-activating protein 1 [K10628; EC 2.3.2.27]
  RAG2 (142409715): recombination-activating protein 2 [K10988]
  SETD7 (142409459): [histone H3]-lysine4 N-methyltransferase [K11431; EC 2.1.1.364]
  USP7 (142416279): ubiquitin carboxyl-terminal hydrolase 7 [K11838; EC 3.4.19.12]
  FOXO4 (142415291): forkhead box protein O4 [K12358]
  SGK1 (142408369): serum/glucocorticoid-regulated kinase 1 [K13302; EC 2.7.11.1]
  SGK2 (142416847): serum/glucocorticoid-regulated kinase 2 [K13303; EC 2.7.11.1]
  SGK3 (142406187): serum/glucocorticoid-regulated kinase 3 [K13304; EC 2.7.11.1]
  TGFB1 (142403755): transforming growth factor beta-1 [K13375]
  TGFB2 (142407216): transforming growth factor beta-2 [K13376]
  TGFB3 (142410547): transforming growth factor beta-3 [K13377]
  HOMER2 (142411013): homer [K15010]
  HOMER3 (142420316): homer [K15010]
  HOMER1 (142421949): homer [K15010]
  BNIP3 (142411061): BCL2/adenovirus E1B 19 kDa protein-interacting protein 3 [K15464]
  BCL6 (142412251): B-cell lymphoma 6 protein [K15618]
  IRS1 (142412319): insulin receptor substrate 1 [K16172]
  RBL2 (142413915): retinoblastoma-like protein 2 [K16332]
  BCL2L11 (142407482): Bcl-2-like protein 11 [K16341]
  KLF2 (142420377): krueppel-like factor 2 [K17845]
  FOXO6 (142419343): forkhead box protein O6 [K17847]
  AGAP2 (142403495): Arf-GAP with GTPase, ANK repeat and PH domain-containing protein 2 [K17848]
  CCNB2 (142411655): G2/mitotic-specific cyclin-B2 [K21770]
  CCNB3 (142415225): G2/mitotic-specific cyclin-B3 [K21771]
  SMAD3 (142411847): mothers against decapentaplegic homolog 3 [K23605]

Name of this pathway: FoxO signaling pathway - Mycteria americana (wood stork)
KEGG pathway mame04068
Class: Environmental Information Processing > Signal transduction
